Acetyl-CoA biosynthesis in Chitinivorax tropicus

Class: Metabolic intermediate biosynthesis. Proteins placed by automatic annotation (unreviewed entries).

Sub-pathway: acetyl-CoA from acetate
Step 1 of 2: acetate kinase (EC 2.7.2.1). Genes: ackA (HNQ59_000850, A0A840MQR5)
  acetate + ATP = acetyl phosphate + ADP [RHEA:11352]
